Organism: Sorghum bicolor
Source: MapMan bin assignment (PLAZA 5.0)

Platform subcomplex (3):
- LOC8054623 (anaphase-promoting complex subunit 5)
- LOC8061339 (anaphase-promoting complex subunit 1)
- LOC8082701 (anaphase-promoting complex subunit 4)

Arc lamp subcomplex (4):
- LOC8078876 (anaphase-promoting complex subunit 6)
- LOC8073960 (anaphase-promoting complex subunit 8)
- LOC8075981 (anaphase-promoting complex subunit 7)
- LOC8078673 (cell division cycle protein 27 homolog B)

Catalytic core subcomplex (3):
LOC8065577, LOC8081092, LOC8061096

MapMan bin: Cell cycle organisation > mitosis and meiosis > metaphase to anaphase transition > Anaphase-Promoting Complex/Cyclosome (APC/C)-dependent ubiquitination > APC/C E3 ubiquitin protein ligase complex
Identifier: 13.3.3.1.1
Parent bin: Cell cycle organisation > mitosis and meiosis > metaphase to anaphase transition > Anaphase-Promoting Complex/Cyclosome (APC/C)-dependent ubiquitination
Child terms with annotated genes: Cell cycle organisation > mitosis and meiosis > metaphase to anaphase transition > Anaphase-Promoting Complex/Cyclosome (APC/C)-dependent ubiquitination > APC/C E3 ubiquitin protein ligase complex > platform subcomplex (3); Cell cycle organisation > mitosis and meiosis > metaphase to anaphase transition > Anaphase-Promoting Complex/Cyclosome (APC/C)-dependent ubiquitination > APC/C E3 ubiquitin protein ligase complex > arc lamp subcomplex (4); Cell cycle organisation > mitosis and meiosis > metaphase to anaphase transition > Anaphase-Promoting Complex/Cyclosome (APC/C)-dependent ubiquitination > APC/C E3 ubiquitin protein ligase complex > catalytic core subcomplex (3)
